Organism: Dolichospermum compactum NIES-806. Proteins placed by automatic annotation (unreviewed entries).

Member: beta-ketoacyl-[acyl-carrier-protein] synthase III (EC 2.3.1.180); branched-chain beta-ketoacyl-[acyl-carrier-protein] synthase (EC 2.3.1.300). Genes: fabH (NIES806_18350, A0A1Z4V274)
  malonyl-[ACP] + acetyl-CoA + H(+) = 3-oxobutanoyl-[ACP] + CO2 + CoA [RHEA:12080]
  2-methylpropanoyl-CoA + malonyl-[ACP] + H(+) = 4-methyl-3-oxopentanoyl-[ACP] + CO2 + CoA [RHEA:42268]
  3-methylbutanoyl-CoA + malonyl-[ACP] + H(+) = 5-methyl-3-oxohexanoyl-[ACP] + CO2 + CoA [RHEA:42272]
  (2S)-2-methylbutanoyl-CoA + malonyl-[ACP] + H(+) = (4S)-4-methyl-3-oxohexanoyl-[ACP] + CO2 + CoA [RHEA:42276]
Member: 3-oxoacyl-[acyl-carrier-protein] reductase (EC 1.1.1.100). Genes: NIES806_02880 (A0A1Z4UYF1)
  a (3R)-hydroxyacyl-[ACP] + NADP(+) = a 3-oxoacyl-[ACP] + NADPH + H(+) [RHEA:17397]
Member: beta-ketoacyl-[acyl-carrier-protein] synthase I (EC 2.3.1.41); beta-ketoacyl-[acyl-carrier-protein] synthase II (EC 2.3.1.179). Genes: NIES806_29320 (A0A1Z4V593)
  a fatty acyl-[ACP] + malonyl-[ACP] + H(+) = a 3-oxoacyl-[ACP] + holo-[ACP] + CO2 [RHEA:22836]
  (9Z)-hexadecenoyl-[ACP] + malonyl-[ACP] + H(+) = 3-oxo-(11Z)-octadecenoyl-[ACP] + holo-[ACP] + CO2 [RHEA:55040]
Other members. Genes: NIES806_13220 (A0A1Z4V0T4), acpP (NIES806_29330, A0A1Z4V5G0)

Pathway: fatty acid biosynthesis (lipid metabolism) in Dolichospermum compactum NIES-806.
